Biosynthesis of various plant secondary metabolites - Cryptococcus neoformans var. grubii H99
KEGG pathway cng00999
Organism: Cryptococcus neoformans var. grubii H99 (Eukaryotes > Fungi > Basidiomycetes > Tremellomycetes)
Derived from the reference map by orthology, which does not show that the pathway is active here.
Only part of this genome's gene assignments is listed here.
Class: Metabolism > Biosynthesis of other secondary metabolites

Reactions:
  L-Methionine => S-Adenosyl-L-methionine. Orthophosphate + Diphosphate + S-Adenosyl-L-methionine <=> ATP + L-Methionine + H2O (R00177, EC 2.5.1.6). Catalysed by S-adenosylmethionine synthetase: CNAG_00418, CNAG_03725.
  cis-beta-D-Glucosyl-2-hydroxycinnamate => cis-2-Hydroxycinnamate. cis-beta-D-Glucosyl-2-hydroxycinnamate + H2O <=> cis-2-Hydroxycinnamate + D-Glucose (R04998, EC 3.2.1.21). Catalysed by beta-glucosidase: CNAG_02588; beta-glucosidase: CNAG_05369, CNAG_06931, CNAG_06936, CNAG_06985, CNAG_07600, CNAG_07707.
